Organism: Picea abies

Inferred computationally, by protein orthology, from the curated rice pathway; names of forms and residue numbers follow that pathway's proteins.

Steps:

(1) Aspartate aminotransferase
Inputs: L-Glu + OA
Outputs: L-Asp + 2OG
Takes place in: cytosol
Catalyst: aspartate transaminase, L-aspartate:2-oxoglutarate transaminase activity (EC 2.6.1.1)
Where:
  L-Glu = L-glutamate(1-)
  OA = oxaloacetate(2-)
  L-Asp = L-aspartate(1-)
  2OG = 2-oxoglutarate(2-)
  aspartate transaminase = any of MA_18795g0030, Homologues of aspartate transaminase (LOC_OS02G55420), MA_72677g0010, MA_8419g0010
  Homologues of aspartate transaminase (LOC_OS02G55420) = any of MA_99207g0010, MA_17674g0010, MA_99207g0020
Follows, from another pathway: Asparaginase
Leads on, in another pathway, to: Formation of L-Asn catalyzed by asparagine synthase

Participating genes (6): MA_17674g0010, MA_18795g0030, MA_72677g0010, MA_8419g0010, MA_99207g0010, MA_99207g0020

These steps make up the pathway: Aspartate biosynthesis I
Plant Reactome R-PAB-1119281; GO: L-aspartate biosynthetic process (GO:0006532)

Part of: Amino acid biosynthesis